Glyoxylate cycle in Pandoraea terrae

Class: Carbohydrate metabolism. Proteins placed by automatic annotation (unreviewed entries).

Sub-pathway: (S)-malate from isocitrate
Step 2 of 2: malate synthase (EC 2.3.3.9). Genes: glcB (PTE30175_01331, A0A5E4TK13), PTE30175_03366 (A0A5E4WR06)
  glyoxylate + acetyl-CoA + H2O = (S)-malate + CoA + H(+) [RHEA:18181]
